# LEISHMANIASIS

Organism: Gossypium arboreum
Source: PlantGSEA

ko05140 Leishmaniasis

Genes (2):
Cotton_A_16636, Cotton_A_06879
